Siroheme biosynthesis in Vibrio palustris

Class: Porphyrin-containing compound metabolism. Proteins placed by automatic annotation (unreviewed entries).

Sub-pathway: sirohydrochlorin from precorrin-2
Step 1 of 1: precorrin-2 dehydrogenase (EC 1.3.1.76). Genes: cysG_1 (VPAL9027_01000, A0A1R4B2A8)
  precorrin-2 + NAD(+) = sirohydrochlorin + NADH + 2 H(+) [RHEA:15613]

Not placed at a step:
Other members. Genes: cysG_2 (VPAL9027_01635, A0A1R4B413)
